Pectin degradation in Ahrensia marina

Class: Glycan metabolism. Proteins placed by automatic annotation (unreviewed entries).

Sub-pathway: 2-dehydro-3-deoxy-D-gluconate from pectin
Step 4 of 5: 5-dehydro-4-deoxy-D-glucuronate isomerase (EC 5.3.1.17). Genes: kduI (SU32_03335, A0A0M9GPF7)
  5-dehydro-4-deoxy-D-glucuronate = 3-deoxy-D-glycero-2,5-hexodiulosonate [RHEA:23896]
